A KEGG organism pathway
Organism: Clostridium saccharoperbutylacetonicum (Prokaryotes > Bacteria > Clostridia > Clostridium)
Projected from a reference pathway through KEGG orthologs, so not all of it need apply to this organism.

Genes
- recJ2 (Cspa_c46020): single-stranded-DNA-specific exonuclease RecJ [K07462; EC 3.1.-.-]
- Cspa_c01370: single stranded DNA-binding protein [K03111]
- Cspa_c26660: single-stranded DNA-binding protein [K03111]
- ssb2 (Cspa_c55320): single-stranded DNA-binding protein 1 [K03111]
- ssb3 (Cspa_c58230): single-stranded DNA-binding protein 3 [K03111]
- recF (Cspa_c00040): DNA replication and repair protein RecF [K03629]
- recO (Cspa_c09340): DNA repair protein RecO [K03584]
- recR (Cspa_c56210): recombination protein RecR [K06187]
- recA (Cspa_c13540): protein RecA [K03553]
- polA (Cspa_c08810): DNA polymerase I [K02335; EC 2.7.7.7]
- ruvA (Cspa_c25560): holliday junction ATP-dependent DNA helicase RuvA [K03550]
- ruvB (Cspa_c25570): holliday junction ATP-dependent DNA helicase RuvB [K03551; EC 5.6.2.4]
- recG (Cspa_c12950): ATP-dependent DNA helicase RecG [K03655; EC 5.6.2.4]
- Cspa_c06440: helicase, RecD/TraA family [K03581; EC 3.1.11.5]
- dnaE (Cspa_135p00860): DNA polymerase III subunit alpha [K02337; EC 2.7.7.7]
- dnaE (Cspa_c55070): DNA polymerase III subunit alpha [K02337; EC 2.7.7.7]
- polC (Cspa_c30050): DNA polymerase III PolC-type [K03763; EC 2.7.7.7]
- dnaN (Cspa_c00020): DNA polymerase III subunit beta [K02338; EC 2.7.7.7]
- dnaX2 (Cspa_c56230): DNA polymerase III subunit gamma/tau [K02343; EC 2.7.7.7]
- holA (Cspa_c09030): DNA polymerase III, subunit delta [K02340; EC 2.7.7.7]
- dnaX1 (Cspa_c01530): DNA polymerase III gamma/tau subunit DnaX [K02341; EC 2.7.7.7]
- iII (Cspa_c10960): exonuclease RNase T and DNA polymerase III [K02342; EC 2.7.7.7]
- priA (Cspa_c12810): primosomal protein N' [K04066; EC 5.6.2.4]

Name of this pathway: Homologous recombination - Clostridium saccharoperbutylacetonicum
KEGG pathway csr03440
Class: Genetic Information Processing > Replication and repair

Homologous recombination (HR) is essential for the accurate repair of DNA double-strand breaks (DSBs), potentially lethal lesions. HR takes place in the late S-G2 phase of the cell cycle and involves the generation of a single-stranded region of DNA, followed by strand invasion, formation of a Holliday junction, DNA synthesis using the intact strand as a template, branch migration and resolution. It is investigated that RecA/Rad51 family proteins play a central role. The breast cancer susceptibility protein Brca2 and the RecQ helicase BLM (Bloom syndrome mutated) are tumor suppressors that maintain genome integrity, at least in part, through HR.
